A KEGG organism pathway
Organism: Bacillus siamensis (Prokaryotes > Bacteria > Bacilli > Bacillus)
Derived from the reference map by orthology, which does not show that the pathway is active here.

[Genes]
- CWD84_21145: preprotein translocase subunit SecY [K03076]
- CWD84_21325: preprotein translocase subunit SecE [K03073]
- CWD84_03605: preprotein translocase subunit SecG [K03075]
- CWD84_07095: protein translocase subunit SecDF [K12257]
- yajC (CWD84_07070): preprotein translocase subunit YajC [K03210]
- CWD84_09850: membrane protein insertase YidC [K03217]
- CWD84_00020: OxaA precursor [K03217]
- CWD84_02830: preprotein translocase subunit SecA [K03070; EC 7.4.2.8]
- CWD84_13320: signal recognition particle protein [K03106; EC 3.6.5.4]
- ffs (CWD84_21850): signal recognition particle sRNA large type [K01983]
- CWD84_13335: signal recognition particle-docking protein FtsY [K03110]
- CWD84_18840: twin-arginine translocase TatA/TatE family subunit [K03116]
- CWD84_20530: twin-arginine translocase TatA/TatE family subunit [K03116]
- tatC (CWD84_18835): twin-arginine translocase subunit TatC [K03118]
- tatC (CWD84_20525): twin-arginine translocase subunit TatC [K03118]
- lepB (CWD84_10235): signal peptidase I [K03100; EC 3.4.21.89]
- lepB (CWD84_14175): signal peptidase I [K03100; EC 3.4.21.89]
- lepB (CWD84_16385): signal peptidase I [K03100; EC 3.4.21.89]
- CWD84_13590: lipoprotein signal peptidase [K03101; EC 3.4.23.36]
- CWD84_09470: signal peptidase I [K13280; EC 3.4.21.89]

Name of this pathway: Protein export - Bacillus siamensis
KEGG pathway bsia03060
Class: Genetic Information Processing > Folding, sorting and degradation
